L-leucine degradation in Callipepla squamata

Class: Amino-acid degradation. Proteins placed by automatic annotation (unreviewed entries).

Sub-pathway: (S)-3-hydroxy-3-methylglutaryl-CoA from 3-isovaleryl-CoA
Step 2 of 3: methylcrotonoyl-CoA carboxylase (EC 6.4.1.4). Genes: ASZ78_014951 (A0A226N0F5), ASZ78_013875 (A0A226NG94)
  3-methylbut-2-enoyl-CoA + hydrogencarbonate + ATP = 3-methyl-(2E)-glutaconyl-CoA + ADP + phosphate + H(+) [RHEA:13589]
